L-histidine biosynthesis in Hymenobacter rubripertinctus

Class: Amino-acid biosynthesis. Proteins placed by automatic annotation (unreviewed entries).

Sub-pathway: L-histidine from 5-phospho-alpha-D-ribose 1-diphosphate
Step 1 of 9: ATP phosphoribosyltransferase (EC 2.4.2.17). Genes: hisG (D0T11_01650, A0A418R946)
  1-(5-phospho-beta-D-ribosyl)-ATP + diphosphate = 5-phospho-alpha-D-ribose 1-diphosphate + ATP [RHEA:18473]
Step 3 of 9: phosphoribosyl-AMP cyclohydrolase (EC 3.5.4.19); phosphoribosyl-ATP diphosphatase (EC 3.6.1.31). Genes: hisI (D0T11_01605, A0A418R967)
  1-(5-phospho-beta-D-ribosyl)-5'-AMP + H2O = 1-(5-phospho-beta-D-ribosyl)-5-[(5-phospho-beta-D-ribosylamino)methylideneamino]imidazole-4-carboxamide [RHEA:20049]
  1-(5-phospho-beta-D-ribosyl)-ATP + H2O = 1-(5-phospho-beta-D-ribosyl)-5'-AMP + diphosphate + H(+) [RHEA:22828]
Step 4 of 9: 1-(5-phosphoribosyl)-5-[(5-phosphoribosylamino)methylideneamino]imidazole-4-carboxamide isomerase (EC 5.3.1.16). Genes: hisA (D0T11_01615, A0A418R945)
  1-(5-phospho-beta-D-ribosyl)-5-[(5-phospho-beta-D-ribosylamino)methylideneamino]imidazole-4-carboxamide = 5-[(5-phospho-1-deoxy-D-ribulos-1-ylimino)methylamino]-1-(5-phospho-beta-D-ribosyl)imidazole-4-carboxamide [RHEA:15469]
Step 5 of 9: imidazole glycerol-phosphate synthase (EC 4.3.2.10). Genes: hisF (D0T11_01610, A0A418R8J5)
  5-[(5-phospho-1-deoxy-D-ribulos-1-ylimino)methylamino]-1-(5-phospho-beta-D-ribosyl)imidazole-4-carboxamide + L-glutamine = D-erythro-1-(imidazol-4-yl)glycerol 3-phosphate + 5-amino-1-(5-phospho-beta-D-ribosyl)imidazole-4-carboxamide + L-glutamate + H(+) [RHEA:24793]
Step 5 of 9: imidazole glycerol-phosphate synthase (EC 4.3.2.10); glutaminase (EC 3.5.1.2). Genes: hisH (D0T11_01620, A0A418R936)
  5-[(5-phospho-1-deoxy-D-ribulos-1-ylimino)methylamino]-1-(5-phospho-beta-D-ribosyl)imidazole-4-carboxamide + L-glutamine = D-erythro-1-(imidazol-4-yl)glycerol 3-phosphate + 5-amino-1-(5-phospho-beta-D-ribosyl)imidazole-4-carboxamide + L-glutamate + H(+) [RHEA:24793]
  L-glutamine + H2O = L-glutamate + NH4(+) [RHEA:15889]
Step 6 of 9: imidazoleglycerol-phosphate dehydratase (EC 4.2.1.19); histidinol-phosphatase (EC 3.1.3.15). Genes: hisB (D0T11_01625, A0A418R8R6)
  D-erythro-1-(imidazol-4-yl)glycerol 3-phosphate = 3-(imidazol-4-yl)-2-oxopropyl phosphate + H2O [RHEA:11040]
  L-histidinol phosphate + H2O = L-histidinol + phosphate [RHEA:14465]
Step 7 of 9: histidinol-phosphate transaminase (EC 2.6.1.9). Genes: hisC (D0T11_01640, A0A418R8U9)
  L-histidinol phosphate + 2-oxoglutarate = 3-(imidazol-4-yl)-2-oxopropyl phosphate + L-glutamate [RHEA:23744]
Step 9 of 9: histidinol dehydrogenase (EC 1.1.1.23). Genes: hisD (D0T11_01645, A0A418R855)
  L-histidinol + 2 NAD(+) + H2O = L-histidine + 2 NADH + 3 H(+) [RHEA:20641]
